Organism: Marinobacter gudaonensis. Proteins placed by automatic annotation (unreviewed entries).

Member: 6-carboxytetrahydropterin synthase (EC 4.1.2.50). Genes: SAMN04488073_0564 (A0A1I6GE08), SAMN04488073_0777 (A0A1I6GGX3)
  7,8-dihydroneopterin 3'-triphosphate + H2O = 6-carboxy-5,6,7,8-tetrahydropterin + triphosphate + acetaldehyde + 2 H(+) [RHEA:27966]
Member: 7-carboxy-7-deazaguanine synthase (EC 4.3.99.3). Genes: queE (SAMN04488073_2169, A0A1I6H2Y8)
  6-carboxy-5,6,7,8-tetrahydropterin + H(+) = 7-carboxy-7-carbaguanine + NH4(+) [RHEA:27974]
Member: 7-cyano-7-deazaguanine synthase (EC 6.3.4.20). Genes: queC (SAMN04488073_2168, A0A1I6H353)
  7-carboxy-7-carbaguanine + NH4(+) + 2 ATP = 7-cyano-7-carbaguanine + 2 AMP + 2 diphosphate + 2 H(+) [RHEA:27982]

Pathway: 7-cyano-7-deazaguanine biosynthesis (purine metabolism) in Marinobacter gudaonensis.
